A KEGG organism pathway
Organism: Paenarthrobacter sp. GOM3 (Prokaryotes > Bacteria > Actinomycetota > Paenarthrobacter)
The steps and any description are KEGG's general ones. This genome's genes are matched to them by orthology.

[Reactions]
  Malonyl-[acp] methyl ester => 3-Ketoglutaryl-[acp] methyl ester. Malonyl-[acp] methyl ester + Malonyl-[acyl-carrier protein] <=> 3-Ketoglutaryl-[acp] methyl ester + CO2 + Acyl-carrier protein (R10115, EC 2.3.1.179). Catalysed by 3-oxoacyl-[acyl-carrier-protein] synthase II: IRJ34_12250.
  3-Ketoglutaryl-[acp] methyl ester => 3-Hydroxyglutaryl-[acp] methyl ester. 3-Ketoglutaryl-[acp] methyl ester + NADPH + H+ <=> 3-Hydroxyglutaryl-[acp] methyl ester + NADP+ (R10116, EC 1.1.1.100). Catalysed by 3-oxoacyl-[acyl-carrier protein] reductase: IRJ34_10715, IRJ34_10820.
  Glutaryl-[acp] methyl ester => 3-Ketopimeloyl-[acp] methyl ester. Glutaryl-[acp] methyl ester + Malonyl-[acyl-carrier protein] <=> 3-Ketopimeloyl-[acp] methyl ester + CO2 + Acyl-carrier protein (R10119, EC 2.3.1.179). Catalysed by 3-oxoacyl-[acyl-carrier-protein] synthase II: IRJ34_12250.
  3-Ketopimeloyl-[acp] methyl ester => 3-Hydroxypimeloyl-[acp] methyl ester. 3-Ketopimeloyl-[acp] methyl ester + NADPH + H+ <=> 3-Hydroxypimeloyl-[acp] methyl ester + NADP+ (R10120, EC 1.1.1.100). Catalysed by 3-oxoacyl-[acyl-carrier protein] reductase: IRJ34_10715, IRJ34_10820.
  Dethiobiotin => Biotin. Dethiobiotin + Sulfur donor + 2 S-Adenosyl-L-methionine + 2 e- + 2 H+ <=> Biotin + 2 L-Methionine + 2 5'-Deoxyadenosine (R01078, EC 2.8.1.6). Catalysed by biotin synthase: bioB (IRJ34_05245).
  Biotin => Biotinyl-5'-AMP. ATP + Biotin <=> Diphosphate + Biotinyl-5'-AMP (R01074, EC 6.3.4.15). Catalysed by BirA family transcriptional regulator, biotin operon repressor / biotin---[acetyl-CoA-carboxylase] ligase: IRJ34_06780.
  Biotinyl-5'-AMP => Holo-[carboxylase]. Biotinyl-5'-AMP + Apo-[carboxylase] <=> AMP + Holo-[carboxylase] (R05145, EC 6.3.4.15). Catalysed by BirA family transcriptional regulator, biotin operon repressor / biotin---[acetyl-CoA-carboxylase] ligase: IRJ34_06780.

[Compounds on the reference map, across all species]
L-Lysine; Urea; Biotin; 7,8-Diaminononanoate; Pimeloyl-CoA; 8-Amino-7-oxononanoate; Malonyl-[acyl-carrier protein]; Biotinyl-CoA; Dethiobiotin; Pimelate; Biocytin; Biotinyl-5'-AMP; Holo-[carboxylase]; Malonyl-[acp] methyl ester; Pimeloyl-[acyl-carrier protein]; Pimeloyl-[acyl-carrier protein] methyl ester; 3-Ketoglutaryl-[acp] methyl ester; 3-Hydroxyglutaryl-[acp] methyl ester; Enoylglutaryl-[acp] methyl ester; Glutaryl-[acp] methyl ester; 3-Ketopimeloyl-[acp] methyl ester; 3-Hydroxypimeloyl-[acp] methyl ester; Enoylpimeloyl-[acp] methyl ester; Bisnorbiotin; Tetranorbiotin; Biotin sulfoxide; Biotin sulfone; Long-chain acyl-[acyl-carrier protein]; 8-Amino-7-(carboxyamino)nonanoate

Name of this pathway: Biotin metabolism - Paenarthrobacter sp. GOM3
KEGG pathway pago00780
Class: Metabolism > Metabolism of cofactors and vitamins

Biotin (vitamin H or vitamin B7) is the essential cofactor of biotin-dependent carboxylases, such as pyruvate carboxylase and acetyl-CoA carboxylase. Mammals cannot synthesize biotin, while in bacteria, fungi, and plants it is synthesized from pimelate thioester through different pathways. In E. coli and many organisms, pimelate thioester is derived from malonyl-ACP. The pathway starts with the methylation to malonyl-ACP methyl ester, followed by the fatty acid chain elongation cycle to form pimeloyl-ACP methyl ester, which is then demethylated to form pimeloyl-ACP. Pimeloyl-ACP is converted to biotin through the final four steps in the biotin bicyclic ring assembly, which are conserved among biotin-producing organisms. In B. subtilis, biotin is derived from pimeloyl-ACP formed by oxidative cleavage of long-chain acyl-ACPs. Some bacteria synthesize biotin from pimeloyl-CoA derived from pimelate. Biotin is covalently attached to biotin-dependent carboxylase by biotin protein ligase, also known as holocarboxylase synthase in mammals, to form an active holocarboxylase. After degradation of the biotinylated carboxylase into biocytin, it is further degraded by biotinidase to release free biotin, which is recycled in holocarboxylase synthesis. Biotin is catabolized by beta-oxidation of the valeric acid side chain or oxidation of sulfur in the heterocyclic ring.

[Related pathways]
  Fatty acid biosynthesis; Lysine degradation
